# Folate transport and metabolism - Aureispira anguillae
KEGG pathway aup04981
Organism: Aureispira anguillae (Prokaryotes > Bacteria > Bacteroidota > Aureispira)
Projected from a reference pathway through KEGG orthologs, so not all of it need apply to this organism.
Only part of this genome's gene assignments is listed here.
Class: Organismal Systems > Digestive system

## Genes
AsAng_0044310: dihydrofolate reductase [K00287; EC 1.5.1.3]
AsAng_0047240: methionine synthase [K00548; EC 2.1.1.13]
AsAng_0006450: thymidylate synthase [K00560; EC 2.1.1.45]
AsAng_0013280: serine hydroxymethyltransferase [K00600; EC 2.1.2.1]
